A KEGG organism pathway
Organism: Fretibacter rubidus (Prokaryotes > Bacteria > Alphaproteobacteria > Fretibacter)
Genes are placed on KEGG's reference pathway by orthology. The organism may not use every step.
Only part of this genome's gene assignments is listed here.

[Reaction sequence 1 (genes listed for only part of it)]
1) Phosphoenolpyruvate + D-Erythrose 4-phosphate => 2-Dehydro-3-deoxy-D-arabino-heptonate 7-phosphate. Reaction R01826.
2) 2-Dehydro-3-deoxy-D-arabino-heptonate 7-phosphate => 3-Dehydroquinate. 2-Dehydro-3-deoxy-D-arabino-heptonate 7-phosphate <=> 3-Dehydroquinate + Orthophosphate (R03083, EC 4.2.3.4). Catalysed by 3-dehydroquinate synthase: aroB (AB6B37_13880).
3) 3-Dehydroquinate <=> 3-Dehydroshikimate. 3-Dehydroquinate <=> 3-Dehydroshikimate + H2O (R03084, EC 4.2.1.10). Catalysed by 3-dehydroquinate dehydratase II: aroQ (AB6B37_07695).
4) 3-Dehydroshikimate <=> Shikimate. Reaction R02413.
5) Shikimate => Shikimate 3-phosphate. Reaction R02412.
6) Shikimate 3-phosphate <=> 5-O-(1-Carboxyvinyl)-3-phosphoshikimate. Phosphoenolpyruvate + Shikimate 3-phosphate <=> Orthophosphate + 5-O-(1-Carboxyvinyl)-3-phosphoshikimate (R03460, EC 2.5.1.19). Catalysed by 3-phosphoshikimate 1-carboxyvinyltransferase: aroA (AB6B37_15505).
7) 5-O-(1-Carboxyvinyl)-3-phosphoshikimate => Chorismate. 5-O-(1-Carboxyvinyl)-3-phosphoshikimate <=> Chorismate + Orthophosphate (R01714, EC 4.2.3.5). Catalysed by chorismate synthase: aroC (AB6B37_03420).

[Reaction sequence 2 (genes listed for only part of it)]
1) Chorismate => Anthranilate. Chorismate + Ammonia <=> Anthranilate + Pyruvate + H2O (R00985, EC 4.1.3.27). Catalysed by anthranilate synthase component I: trpE (AB6B37_06095); anthranilate synthase component II: AB6B37_06090. Alternatively: Chorismate + L-Glutamine <=> Anthranilate + Pyruvate + L-Glutamate (R00986, EC 4.1.3.27). Catalysed by anthranilate synthase component I: trpE; anthranilate synthase component II: AB6B37_06090.
2) Anthranilate <=> N-(5-Phospho-D-ribosyl)anthranilate. Reaction R01073.
3) N-(5-Phospho-D-ribosyl)anthranilate <=> 1-(2-Carboxyphenylamino)-1-deoxy-D-ribulose 5-phosphate. Reaction R03509.
4) 1-(2-Carboxyphenylamino)-1-deoxy-D-ribulose 5-phosphate <=> Indoleglycerol phosphate. 1-(2-Carboxyphenylamino)-1-deoxy-D-ribulose 5-phosphate <=> Indoleglycerol phosphate + CO2 + H2O (R03508, EC 4.1.1.48). Catalysed by indole-3-glycerol phosphate synthase: trpC (AB6B37_06080).
5) Indoleglycerol phosphate <=> L-Tryptophan. L-Serine + Indoleglycerol phosphate <=> L-Tryptophan + D-Glyceraldehyde 3-phosphate + H2O (R02722, EC 4.2.1.20). Catalysed by tryptophan synthase alpha chain: trpA (AB6B37_13005).

[Further reactions]
- Phenylpyruvate <=> L-Phenylalanine. L-Phenylalanine + 2-Oxoglutarate <=> Phenylpyruvate + L-Glutamate (R00694, EC 2.6.1.1, 2.6.1.9). Catalysed by aspartate aminotransferase: AB6B37_13425; histidinol-phosphate aminotransferase: hisC (AB6B37_06530).
- 3-(4-Hydroxyphenyl)pyruvate <=> L-Tyrosine. L-Tyrosine + 2-Oxoglutarate <=> 3-(4-Hydroxyphenyl)pyruvate + L-Glutamate (R00734, EC 2.6.1.1, 2.6.1.9). Catalysed by aspartate aminotransferase: AB6B37_13425; histidinol-phosphate aminotransferase: hisC.
- Indoleglycerol phosphate <=> Indole. Indoleglycerol phosphate <=> Indole + D-Glyceraldehyde 3-phosphate (R02340, EC 4.2.1.20). Catalysed by tryptophan synthase alpha chain: trpA.
- Indole => L-Tryptophan. L-Serine + Indole <=> L-Tryptophan + H2O (R00674, EC 4.2.1.20). Catalysed by tryptophan synthase alpha chain: trpA.
- L-Phenylalanine => L-Tyrosine. Tetrahydrobiopterin + L-Phenylalanine + Oxygen <=> Dihydrobiopterin + L-Tyrosine + H2O (R01795, EC 1.14.16.1). Catalysed by phenylalanine-4-hydroxylase: phhA (AB6B37_06600).

The pathway described above: Phenylalanine, tyrosine and tryptophan biosynthesis - Fretibacter rubidus
KEGG pathway frb00400
Class: Metabolism > Amino acid metabolism

[Modules complete in this genome]
- Shikimate pathway, phosphoenolpyruvate + erythrose-4P => chorismate (M00022)
- Tryptophan biosynthesis, chorismate => tryptophan (M00023)
